A KEGG organism pathway
Organism: Arthrobacter zhaoxinii (Prokaryotes > Bacteria > Actinomycetota > Arthrobacter)
Genes are placed on KEGG's reference pathway by orthology. The organism may not use every step.

Reactions
* Formaldehyde => Formate. Formaldehyde + NAD+ + H2O <=> Formate + NADH + H+ (R00604, EC 1.2.1.46). Catalysed by glutathione-independent formaldehyde dehydrogenase: fdhA (N2K95_13030).
* Chloroacetaldehyde => Chloroacetic acid. Chloroacetaldehyde + NAD+ + H2O <=> Chloroacetic acid + NADH + H+ (R05286, EC 1.2.1.3). Catalysed by aldehyde dehydrogenase (NAD+): N2K95_00345.
* trans-3-Chloro-2-propene-1-ol => trans-3-Chloroallyl aldehyde. trans-3-Chloro-2-propene-1-ol + NAD+ <=> trans-3-Chloroallyl aldehyde + NADH + H+ (R05233, EC 1.1.1.1). Catalysed by alcohol dehydrogenase, propanol-preferring: N2K95_02100, N2K95_14215.
* trans-3-Chloroallyl aldehyde => trans-3-Chloroacrylic acid. trans-3-Chloroallyl aldehyde + H2O <=> trans-3-Chloroacrylic acid + 2 H+ (R05237, EC 1.2.1.3). Catalysed by aldehyde dehydrogenase (NAD+): N2K95_00345.
* cis-3-Chloro-2-propene-1-ol => cis-3-Chloroallyl aldehyde. cis-3-Chloro-2-propene-1-ol + NAD+ <=> cis-3-Chloroallyl aldehyde + NADH + H+ (R05234, EC 1.1.1.1). Catalysed by alcohol dehydrogenase, propanol-preferring: N2K95_02100, N2K95_14215.
* cis-3-Chloroallyl aldehyde => cis-3-Chloroacrylic acid. cis-3-Chloroallyl aldehyde + H2O <=> cis-3-Chloroacrylic acid + 2 H+ (R05238, EC 1.2.1.3). Catalysed by aldehyde dehydrogenase (NAD+): N2K95_00345.

The pathway described above: Chloroalkane and chloroalkene degradation - Arthrobacter zhaoxinii
KEGG pathway azx00625
Class: Metabolism > Xenobiotics biodegradation and metabolism
